Ligases: forming carbon-oxygen bonds (EC 6.1) in the metabolic network bigg_iAF692 of Methanosarcina barkeri MS

- Glutamyl-tRNA synthetase (GLUTRS): ATP + L-glutamate + a tRNAglu => diphosphate + AMP + L-Glutamyl-tRNA(Glu) [cytoplasm]. Genes: Mbar_A1470. EC 6.1.1.17
- Glutamyl-tRNA synthetase (Gln) (GLUTRS_Gln): ATP + a tRNAGln + L-glutamate => diphosphate + AMP + L-Glutamyl-tRNA(Gln) [cytoplasm]. Genes: Mbar_A1470. EC 6.1.1.24
- Glycyl-tRNA synthetase (GLYTRS): ATP + glycine + a tRNAGly => diphosphate + AMP + Glycyl-tRNA(Gly) [cytoplasm]. Genes: Mbar_A1209. EC 6.1.1.14
- Histidyl-tRNA synthetase (HISTRS): L-histidine + ATP + a tRNAHis => diphosphate + AMP + L-Histidyl-tRNA(His) [cytoplasm]. Genes: Mbar_A3452. EC 6.1.1.21
- Isoleucyl-tRNA synthetase (ILETRS): L-isoleucine + ATP + a tRNAIle => diphosphate + AMP + L-Isoleucyl-tRNA(Ile) [cytoplasm]. Genes: Mbar_A0352 or Mbar_A1414 or Mbar_A3613. EC 6.1.1.5
- Leucyl-tRNA synthetase (LEUTRS): L-leucine + ATP + a tRNALeu => diphosphate + AMP + L-Leucyl-tRNA(Leu) [cytoplasm]. Genes: Mbar_A2048. EC 6.1.1.4
- Lysyl-tRNA synthetase (LYSTRS): L-lysine + ATP + a tRNALys => diphosphate + AMP + L-Lysine-tRNA (Lys) [cytoplasm]. Genes: Mbar_A1507 or Mbar_A1667. EC 6.1.1.6
- Methionyl-tRNA synthetase (METTRS): ATP + L-methionine + elongator tRNAMet => diphosphate + AMP + L-Methionyl-tRNA (Met) [cytoplasm]. Genes: Mbar_A0543. EC 6.1.1.10
- Phenylalanyl-tRNA synthetase (PHETRS): ATP + L-phenylalanine + a tRNAPhe => diphosphate + AMP + L-Phenylalanyl-tRNA(Phe) [cytoplasm]. Genes: (Mbar_A1204 and Mbar_A2752) or (Mbar_A1375 and Mbar_A2752). EC 6.1.1.20
- Prolyl-tRNA synthetase (PROTRS): L-proline + ATP + a tRNAPro => diphosphate + AMP + L-Prolyl-tRNA(Pro) [cytoplasm]. Genes: Mbar_A0179. EC 6.1.1.15
- Seryl-tRNA synthetase (SERTRS): ATP + L-serine + a tRNAser => L-seryl-tRNA(Ser) + diphosphate + AMP [cytoplasm]. Genes: Mbar_A0541 or Mbar_A2126. EC 6.1.1.11
- Threonyl-tRNA synthetase (THRTRS): ATP + L-threonine + a tRNAThr => diphosphate + AMP + L-Threonyl-tRNA(Thr) [cytoplasm]. Genes: Mbar_A2945. EC 6.1.1.3
- Tryptophanyl-tRNA synthetase (TRPTRS): L-tryptophan + ATP + a tRNATrp => diphosphate + AMP + L-Tryptophanyl-tRNA(Trp) [cytoplasm]. Genes: Mbar_A1374. EC 6.1.1.2
- Tyrosyl-tRNA synthetase (TYRTRS): ATP + L-tyrosine + a tRNATyr => diphosphate + AMP + L-Tyrosyl-tRNA(Tyr) [cytoplasm]. Genes: Mbar_A1745. EC 6.1.1.1
- Valyl-tRNA synthetase (VALTRS): L-valine + ATP + a tRNAVal => diphosphate + AMP + L-Valyl-tRNA(Val) [cytoplasm]. Genes: Mbar_A1976. EC 6.1.1.9
- Alanyl-tRNA synthetase (ALATRS): L-alanine + ATP + a tRNAAla => diphosphate + AMP + L-Alanyl-tRNA(Ala) [cytoplasm]. Genes: Mbar_A1361 or Mbar_A2092. EC 6.1.1.7
- Arginyl-tRNA synthetase (ARGTRS): ATP + L-arginine + a tRNAArg => diphosphate + AMP + L-Arginyl-tRNA(Arg) [cytoplasm]. Genes: Mbar_A1008. EC 6.1.1.19
- Aspartyl-tRNA synthetase (ASPTRS): L-aspartate + ATP + tRNAasp => diphosphate + AMP + L-Aspartyl-tRNA(Asp) [cytoplasm]. Genes: Mbar_A3173. EC 6.1.1.12, 6.1.1.23
- Cysteinyl-tRNA synthetase (CYSTRS): ATP + a tRNACys + L-cysteine => diphosphate + AMP + L-Cysteinyl-tRNA(Cys) [cytoplasm]. Genes: Mbar_A1653. EC 6.1.1.16
